MapMan bin: Protein homeostasis > proteolysis > metallopeptidase activities > M48 families
Species: Punica granatum
Database: MapMan bin assignment (PLAZA 5.0)
Identifier: 19.4.5.5
Parent bin: Protein homeostasis > proteolysis > metallopeptidase activities
Child terms with annotated genes: Protein homeostasis > proteolysis > metallopeptidase activities > M48 families > zinc metalloprotease (PGM48) (1); Protein homeostasis > proteolysis > metallopeptidase activities > M48 families > zinc metalloprotease (STE24) (1); Protein homeostasis > proteolysis > metallopeptidase activities > M48 families > zinc metalloprotease (OMA1) (1)

Protein homeostasis > proteolysis > metallopeptidase activities > M48 families > zinc metalloprotease (PGM48) (1):
- PGR142G0641

Protein homeostasis > proteolysis > metallopeptidase activities > M48 families > zinc metalloprotease (STE24) (1):
PGR042G1058

Protein homeostasis > proteolysis > metallopeptidase activities > M48 families > zinc metalloprotease (OMA1) (1):
PGR042G0858
